Pathway: Cysteine and methionine metabolism - Sorex araneus (European shrew)
KEGG pathway sara00270
Organism: Sorex araneus (European shrew) (Eukaryotes > Animals > Mammals > Eulipotyphla)
The steps and any description are KEGG's general ones. This genome's genes are matched to them by orthology.
Class: Metabolism > Amino acid metabolism

Cysteine and methionine are sulfur-containing amino acids. Cysteine is synthesized from serine through different pathways in different organism groups. In bacteria and plants, cysteine is converted from serine (via acetylserine) by transfer of hydrogen sulfide. In animals, methionine-derived homocysteine is used as sulfur source and its condensation product with serine (cystathionine) is converted to cysteine. Cysteine is metabolized to pyruvate in multiple routes. Methionine is an essential amino acid, which animals cannot synthesize. In bacteria and plants, methionine is synthesized from aspartate. S-Adenosylmethionine (SAM), synthesized from methionine and ATP, is a methyl group donor in many important transfer reactions including DNA methylation for regulation of gene expression. SAM may also be used to regenerate methionine in the methionine salvage pathway.

## Methionine degradation (module M00035, complete in this genome)
1. L-Methionine => S-Adenosyl-L-methionine. Orthophosphate + Diphosphate + S-Adenosyl-L-methionine <=> ATP + L-Methionine + H2O (R00177, EC 2.5.1.6). Catalysed by S-adenosylmethionine synthetase: MAT2B (101544095), MAT2A (101551396), MAT1A (101540733).
2. S-Adenosyl-L-methionine => S-Adenosyl-L-homocysteine. S-Adenosyl-L-methionine + DNA cytosine <=> S-Adenosyl-L-homocysteine + 5-Methylcytosine in DNA (R04858, EC 2.1.1.37). Catalysed by DNA (cytosine-5)-methyltransferase 1: DNMT1 (101548519); DNA (cytosine-5)-methyltransferase 3: DNMT3A (101551565); DNA (cytosine-5)-methyltransferase 3B: DNMT3B (101554142).
3. S-Adenosyl-L-homocysteine => L-Homocysteine. S-Adenosyl-L-homocysteine + H2O <=> Adenosine + L-Homocysteine (R00192, EC 3.13.2.1). Catalysed by adenosylhomocysteinase: AHCYL2 (101559227), AHCYL1 (101548438), 101554110, AHCY (101549914), 101550202.
4. L-Serine + L-Homocysteine => L-Cystathionine. L-Serine + L-Homocysteine <=> L-Cystathionine + H2O (R01290, EC 4.2.1.22). Catalysed by cystathionine beta-synthase: CBS (101543192).

## Methionine salvage pathway (module M00034, partly present)
1. L-Methionine => S-Adenosyl-L-methionine. Reaction R00177 (MAT2B, MAT2A, MAT1A), as in step 1 of module M00035.
2. S-Adenosyl-L-methionine => S-Adenosylmethioninamine. S-Adenosyl-L-methionine + H+ <=> S-Adenosylmethioninamine + CO2 (R00178, EC 4.1.1.50). Catalysed by S-adenosylmethionine decarboxylase: AMD1 (101558049), 101558126.
3. S-Adenosylmethioninamine => 5'-Methylthioadenosine. Reaction R01920. No gene is listed for this step.
4. 5'-Methylthioadenosine => 5-Methylthio-D-ribose. Reaction R01401. No gene is listed for this step.
5. 5-Methylthio-D-ribose => S-Methyl-5-thio-D-ribose 1-phosphate. Reaction R04143. No gene is listed for this step.
- Alternative to steps 4-5: 5'-Methylthioadenosine => S-Methyl-5-thio-D-ribose 1-phosphate. 5'-Methylthioadenosine + Orthophosphate <=> Adenine + S-Methyl-5-thio-D-ribose 1-phosphate (R01402, EC 2.4.2.28). Catalysed by 5'-methylthioadenosine phosphorylase: MTAP (101550899); purine-nucleoside/S-methyl-5'-thioadenosine phosphorylase / adenosine deaminase: LACC1 (101546787).
6. S-Methyl-5-thio-D-ribose 1-phosphate <=> S-Methyl-5-thio-D-ribulose 1-phosphate (R04420, EC 5.3.1.23). Catalysed by methylthioribose-1-phosphate isomerase: MRI1 (101538659).
7. S-Methyl-5-thio-D-ribulose 1-phosphate => 2,3-Diketo-5-methylthiopentyl-1-phosphate. S-Methyl-5-thio-D-ribulose 1-phosphate <=> 2,3-Diketo-5-methylthiopentyl-1-phosphate + H2O (R07392, EC 4.2.1.109). Catalysed by methylthioribulose-1-phosphate dehydratase: APIP (101540378).
8. 2,3-Diketo-5-methylthiopentyl-1-phosphate => 2-Hydroxy-3-keto-5-methylthiopentenyl-1-phosphate. Reaction R07393. No gene is listed for this step.
9. 2-Hydroxy-3-keto-5-methylthiopentenyl-1-phosphate => 1,2-Dihydroxy-5-(methylthio)pent-1-en-3-one. Reaction R07394. No gene is listed for this step.
- Alternative to steps 8-9: 2,3-Diketo-5-methylthiopentyl-1-phosphate => 1,2-Dihydroxy-5-(methylthio)pent-1-en-3-one. 2,3-Diketo-5-methylthiopentyl-1-phosphate + H2O <=> 1,2-Dihydroxy-5-(methylthio)pent-1-en-3-one + Orthophosphate (R07395, EC 3.1.3.77). Catalysed by enolase-phosphatase E1: ENOPH1 (101552391).
10. 1,2-Dihydroxy-5-(methylthio)pent-1-en-3-one => 4-Methylthio-2-oxobutanoic acid. 1,2-Dihydroxy-5-(methylthio)pent-1-en-3-one + Oxygen <=> 4-Methylthio-2-oxobutanoic acid + Formate (R07364, EC 1.13.11.54). Catalysed by 1,2-dihydroxy-3-keto-5-methylthiopentene dioxygenase: ADI1 (101558778), 101539171.
11. 4-Methylthio-2-oxobutanoic acid => L-Methionine. 4-Methylthio-2-oxobutanoic acid + L-Glutamate <=> L-Methionine + 2-Oxoglutarate (R07396, EC 2.6.1.5). Catalysed by tyrosine aminotransferase: TAT (101540257).

## Further reactions
- L-Cystathionine => L-Homocysteine. L-Cystathionine + H2O <=> L-Homocysteine + Ammonia + Pyruvate (R01286, EC 4.4.1.13). Catalysed by kynurenine---oxoglutarate transaminase / cysteine-S-conjugate beta-lyase / glutamine---phenylpyruvate transaminase: KYAT3 (101555705), KYAT1 (101558885).
- L-Homocysteine => L-Methionine. 5-Methyltetrahydrofolate + L-Homocysteine <=> Tetrahydrofolate + L-Methionine (R00946, EC 2.1.1.13). Catalysed by 5-methyltetrahydrofolate--homocysteine methyltransferase: MTR (101554348).
- L-Cystathionine <=> L-Cysteine. L-Cystathionine + H2O <=> L-Cysteine + Ammonia + 2-Oxobutanoate (R01001, EC 4.4.1.1). Catalysed by cystathionine gamma-lyase: CTH (101537910).
- 4-Methylthio-2-oxobutanoic acid => L-Methionine. L-Methionine + H2O + Oxygen <=> 4-Methylthio-2-oxobutanoic acid + Ammonia + Hydrogen peroxide (R00648, EC 1.4.3.2). Catalysed by L-amino-acid oxidase: IL4I1 (101543950).
- S-Adenosyl-L-methionine => S-Adenosyl-L-homocysteine. S-Adenosyl-L-methionine + Glycine <=> S-Adenosyl-L-homocysteine + Sarcosine (R00367, EC 2.1.1.20). Catalysed by glycine N-methyltransferase: GNMT (101543105).
- S-Adenosylmethioninamine => 5'-Methylthioadenosine. S-Adenosylmethioninamine + Spermidine <=> 5'-Methylthioadenosine + Spermine (R02869, EC 2.5.1.22). Catalysed by spermine synthase: 101548256, SMS (101558705).
- 1,2-Dihydroxy-5-(methylthio)pent-1-en-3-one => 3-(Methylthio)propanoate. 1,2-Dihydroxy-5-(methylthio)pent-1-en-3-one + Oxygen <=> 3-(Methylthio)propanoate + Formate + CO (R07363, EC 1.13.11.53). Catalysed by 1,2-dihydroxy-3-keto-5-methylthiopentene dioxygenase: ADI1, 101539171.
- L-Homocysteine => L-Methionine. Betaine + L-Homocysteine <=> N,N-Dimethylglycine + L-Methionine (R02821, EC 2.1.1.5). Catalysed by betaine-homocysteine S-methyltransferase: BHMT (101541457).
- L-Homocysteine => L-Methionine. S-Methyl-L-methionine + L-Homocysteine <=> 2 L-Methionine (R11063, EC 2.1.1.10). Catalysed by homocysteine S-methyltransferase: BHMT2 (101541187).
- 2-Oxobutanoate <=> (S)-2-Aminobutanoate. (S)-2-Aminobutanoate + 2-Oxoglutarate <=> 2-Oxobutanoate + L-Glutamate (R10991, EC 2.6.1.42). Catalysed by branched-chain amino acid aminotransferase: BCAT2 (101536801), BCAT1 (101558253).
- (S)-2-Aminobutanoate => gamma-L-Glutamyl-L-2-aminobutyrate. ATP + L-Glutamate + (S)-2-Aminobutanoate <=> ADP + Orthophosphate + gamma-L-Glutamyl-L-2-aminobutyrate (R10993, EC 6.3.2.2). Catalysed by glutamate---cysteine ligase catalytic subunit: GCLC (101537449); glutamate---cysteine ligase regulatory subunit: GCLM (101552767).
- gamma-L-Glutamyl-L-2-aminobutyrate => Ophthalmate. ATP + gamma-L-Glutamyl-L-2-aminobutyrate + Glycine <=> ADP + Orthophosphate + Ophthalmate (R10994, EC 6.3.2.3). Catalysed by glutathione synthase: GSS (101546987).
- 2-Oxobutanoate <=> (S)-2-Aminobutanoate. L-Alanine + 2-Oxobutanoate <=> Pyruvate + (S)-2-Aminobutanoate (R10992, EC 2.6.1.44). Catalysed by alanine-glyoxylate transaminase / (R)-3-amino-2-methylpropionate-pyruvate transaminase: AGXT2 (101546708).
- L-Cysteine <=> Pyruvate. L-Cysteine + H2O <=> Hydrogen sulfide + Pyruvate + Ammonia (R00782, EC 4.4.1.1, 4.4.1.13). Catalysed by kynurenine---oxoglutarate transaminase / cysteine-S-conjugate beta-lyase / glutamine---phenylpyruvate transaminase: KYAT3, KYAT1; cystathionine gamma-lyase: CTH.
- L-Cysteine => 3-Sulfino-L-alanine. L-Cysteine + Oxygen <=> 3-Sulfino-L-alanine (R00893, EC 1.13.11.20). Catalysed by cysteine dioxygenase: CDO1 (101558641).
- 3-Sulfino-L-alanine => 3-Sulfinylpyruvate. 3-Sulfino-L-alanine + 2-Oxoglutarate <=> 3-Sulfinylpyruvate + L-Glutamate (R02619, EC 2.6.1.1). Catalysed by aspartate aminotransferase, cytoplasmic: GOT1 (101547088), GOT1L1 (101546967); aspartate aminotransferase, mitochondrial: GOT2 (101539108).
- Mercaptopyruvate => 3-Mercaptolactate. 3-Mercaptolactate + NAD+ <=> Mercaptopyruvate + NADH + H+ (R03104, EC 1.1.1.27). Catalysed by L-lactate dehydrogenase: LDHB (101537121), 105942796, LDHA (101547049), LDHC (101547494).
- Mercaptopyruvate => Pyruvate. Mercaptopyruvate + Thioredoxin <=> Hydrogen sulfide + Pyruvate + Thioredoxin disulfide (R03105, EC 2.8.1.2). Catalysed by thiosulfate/3-mercaptopyruvate sulfurtransferase: MPST (101554576), TST (101539600).
- L-Cysteine <=> Mercaptopyruvate. L-Cysteine + 2-Oxoglutarate <=> Mercaptopyruvate + Glutamate (R00896, EC 2.6.1.1). Catalysed by aspartate aminotransferase, cytoplasmic: GOT1, GOT1L1; aspartate aminotransferase, mitochondrial: GOT2.
- L-Cysteate <=> 3-Sulfopyruvate. L-Cysteate + 2-Oxoglutarate <=> 3-Sulfopyruvate + L-Glutamate (R02433, EC 2.6.1.1). Catalysed by aspartate aminotransferase, cytoplasmic: GOT1, GOT1L1; aspartate aminotransferase, mitochondrial: GOT2.
- L-Cystine => Thiocysteine. L-Cystine + H2O <=> Pyruvate + Ammonia + Thiocysteine (R02408, EC 4.4.1.1, 4.4.1.13). Catalysed by kynurenine---oxoglutarate transaminase / cysteine-S-conjugate beta-lyase / glutamine---phenylpyruvate transaminase: KYAT3, KYAT1; cystathionine gamma-lyase: CTH.
- L-Serine => Dehydroalanine. L-Serine <=> Dehydroalanine + H2O (R00590, EC 4.3.1.17). Catalysed by L-serine/L-threonine ammonia-lyase: SDS (101555473), SDSL (101555736).
- O-Phospho-L-serine <=> 3-Phosphonooxypyruvate. O-Phospho-L-serine + 2-Oxoglutarate <=> 3-Phosphonooxypyruvate + L-Glutamate (R04173, EC 2.6.1.52). Catalysed by phosphoserine aminotransferase: PSAT1 (101558079).
- 3-Phosphonooxypyruvate <=> 3-Phospho-D-glycerate. 3-Phospho-D-glycerate + NAD+ <=> 3-Phosphonooxypyruvate + NADH + H+ (R01513, EC 1.1.1.95). Catalysed by D-3-phosphoglycerate dehydrogenase / 2-oxoglutarate reductase: PHGDH (101540681).
- (2R)-3-Sulfolactate <=> 3-Sulfopyruvate. (2R)-3-Sulfolactate + NAD+ <=> 3-Sulfopyruvate + NADH + H+ (R07136, EC 1.1.1.37). Catalysed by malate dehydrogenase: MDH1 (101554665); malate dehydrogenase: MDH2 (101553995).

## Compounds on the reference map, across all species
S-Adenosyl-L-methionine; S-Adenosyl-L-homocysteine; Pyruvate; L-Alanine; L-Aspartate; Glutathione; Sulfate; L-Serine; L-Methionine; Sulfite; L-Cysteine; 2-Oxobutanoate; L-Homocysteine; 5'-Methylthioadenosine; 3-Phospho-D-glycerate; L-Homoserine; Hydrogen sulfide; Methanethiol; L-Aspartate 4-semialdehyde; L-Cystine; L-Cysteate; 3-Sulfino-L-alanine; D-Cysteine; Mercaptopyruvate; O-Acetyl-L-serine; O-Phospho-L-serine; O-Acetyl-L-homoserine; O-Succinyl-L-homoserine; S-Adenosylmethioninamine; 4-Methylthio-2-oxobutanoic acid; 1-Aminocyclopropane-1-carboxylate; L-Homocystine; Thiocysteine; Dehydroalanine; L-Cystathionine; (S)-2-Aminobutanoate; L-Methionine S-oxide; 4-Phospho-L-aspartate; 5-Methylthio-D-ribose; N-Formylmethionine; 3-Phosphonooxypyruvate; S-Inosyl-L-homocysteine; S-Ribosyl-L-homocysteine; S-Methyl-5-thio-D-ribose 1-phosphate; S-Methyl-5-thio-D-ribulose 1-phosphate; Nicotianamine; Aminoacyl-L-methionine; S-Glutathionyl-L-cysteine; 3-Sulfinylpyruvate; 3-Sulfopyruvate; 3-Mercaptolactate; S-Sulfo-L-cysteine; Ethylene; 3-(Methylthio)propanoate; Sulfur dioxide; 1-Deoxy-D-xylulose 5-phosphate; HSO3-; (S)-3-Sulfolactate; (2R)-3-Sulfolactate; 1,2-Dihydroxy-5-(methylthio)pent-1-en-3-one; 2,3-Diketo-5-methylthiopentyl-1-phosphate; 2-Hydroxy-3-keto-5-methylthiopentenyl-1-phosphate; N-Acyl-L-homoserine lactone; 5'-S-Methyl-5'-thioinosine; gamma-L-Glutamyl-L-2-aminobutyrate; Ophthalmate; S-Methyl-1-thio-D-xylulose 5-phosphate

## Modules complete in this genome
- Methionine degradation (M00035)
- Cysteine biosynthesis, homocysteine + serine => cysteine (M00338)

## Related pathways
- Glycolysis / Gluconeogenesis; Alanine, aspartate and glutamate metabolism; Glycine, serine and threonine metabolism; Valine, leucine and isoleucine biosynthesis; Taurine and hypotaurine metabolism; Glutathione metabolism; Pyruvate metabolism; Propanoate metabolism; Pantothenate and CoA biosynthesis; Terpenoid backbone biosynthesis; Sulfur metabolism
